Protoheme biosynthesis in Virgibacillus pantothenticus

Class: Porphyrin-containing compound metabolism. Proteins placed by automatic annotation (unreviewed entries).

Member: coproporphyrinogen III oxidase (coproporphyrin-forming) (EC 1.3.3.15). Genes: AFK71_04065 (A0A0L0QTT3)
  coproporphyrinogen III + 3 O2 = coproporphyrin III + 3 H2O2 [RHEA:43436]
Member: coproporphyrin ferrochelatase (EC 4.99.1.9). Genes: cpfC (AFK71_04060, A0A0L0QTG9)
  Fe-coproporphyrin III + 2 H(+) = coproporphyrin III + Fe(2+) [RHEA:49572]
